Acetoin degradation in Streptomyces caatingaensis

Class: Ketone degradation. Proteins placed by automatic annotation (unreviewed entries).

Other members. Genes: AC230_25060 (A0A0K9X9T7)
